Organism: Methanococcus maripaludis S2, genome GCF_000011585.1 (Euryarchaeota); 3 of 7 orthologous groups of one pathway present.

- SsuD, Pyrimidine monooxygenase RutA (COG2141; EC 1.14.99.46): MMP_RS00340 (WP_011170002.1, 320 aa)
  (1) uracil + FMNH2 + NADH + O2 = (Z)-3-ureidoacrylate + FMN + NAD(+) + H2O + H(+). (2) thymine + FMNH2 + NADH + O2 = (Z)-2-methylureidoacrylate + FMN + NAD(+) + H2O + H(+)
- NfnB, Malonic semialdehyde reductase (COG0778; EC 1.1.1.298): MMP_RS00675 (WP_011170059.1, 173 aa), MMP_RS02265 (WP_011170370.1, 189 aa), MMP_RS07985 (WP_011171497.1, 200 aa)
  3-hydroxypropanoate + NADP(+) = 3-oxopropanoate + NADPH + H(+)
- UraA, Xanthine/uracil permease (COG2233): MMP_RS03570 (WP_011170625.1, 413 aa)
Not found in this genome: PncA (COG1335), RidA (COG0251), YdfG (COG4221), RutF (COG1853)

Pathway or system: Pyrimidine degradation.
